Pathway: Purine metabolism - Trichlorobacter lovleyi
KEGG pathway glo00230
Organism: Trichlorobacter lovleyi (Prokaryotes > Bacteria > Thermodesulfobacteriota > Trichlorobacter)
The steps and any description are KEGG's general ones. This genome's genes are matched to them by orthology.
Class: Metabolism > Nucleotide metabolism

## Guanine ribonucleotide biosynthesis, IMP => GDP,GTP (module M00050, complete in this genome)
1. IMP => Xanthosine 5'-phosphate. IMP + NAD+ + H2O <=> Xanthosine 5'-phosphate + NADH + H+ (R01130, EC 1.1.1.205). Catalysed by IMP dehydrogenase: Glov_1900.
2. Xanthosine 5'-phosphate => GMP. ATP + Xanthosine 5'-phosphate + Ammonia <=> AMP + Diphosphate + GMP (R01230, EC 6.3.5.2). Catalysed by GMP synthase (glutamine-hydrolysing): Glov_1901. Alternatively: ATP + Xanthosine 5'-phosphate + L-Glutamine + H2O <=> AMP + Diphosphate + GMP + L-Glutamate (R01231, EC 6.3.5.2). Catalysed by GMP synthase (glutamine-hydrolysing): Glov_1901.
3. GMP <=> GDP. ATP + GMP <=> ADP + GDP (R00332, EC 2.7.4.8). Catalysed by guanylate kinase: Glov_2286.
4. GDP <=> GTP. ATP + GDP <=> ADP + GTP (R00330, EC 2.7.4.6). Catalysed by nucleoside-diphosphate kinase: Glov_3611.

## Adenine ribonucleotide biosynthesis, IMP => ADP,ATP (module M00049, complete in this genome)
1. IMP => N6-(1,2-Dicarboxyethyl)-AMP. GTP + IMP + L-Aspartate <=> GDP + Orthophosphate + N6-(1,2-Dicarboxyethyl)-AMP (R01135, EC 6.3.4.4). Catalysed by adenylosuccinate synthase: Glov_3251.
2. N6-(1,2-Dicarboxyethyl)-AMP => AMP. N6-(1,2-Dicarboxyethyl)-AMP <=> Fumarate + AMP (R01083, EC 4.3.2.2). Catalysed by adenylosuccinate lyase: Glov_2695.
3. AMP <=> ADP. ATP + AMP <=> 2 ADP (R00127, EC 2.7.4.3). Catalysed by adenylate kinase: Glov_1367.
4. ADP <=> ATP. ATP + NDP <=> ADP + Nucleoside triphosphate (R00331, EC 2.7.4.6). Catalysed by nucleoside-diphosphate kinase: Glov_3611.

## De novo purine biosynthesis, PRPP + glutamine => IMP (module M00048, partly present)
1. 5-Phospho-alpha-D-ribose 1-diphosphate + L-Glutamine => 5-Phosphoribosylamine. 5-Phosphoribosylamine + Diphosphate + L-Glutamate <=> L-Glutamine + 5-Phospho-alpha-D-ribose 1-diphosphate + H2O (R01072, EC 2.4.2.14). Catalysed by amidophosphoribosyltransferase: Glov_2702.
2. 5-Phosphoribosylamine => 5'-Phosphoribosylglycinamide. ATP + 5-Phosphoribosylamine + Glycine <=> ADP + Orthophosphate + 5'-Phosphoribosylglycinamide (R04144, EC 6.3.4.13). Catalysed by phosphoribosylamine---glycine ligase: Glov_2759.
3. 5'-Phosphoribosylglycinamide => 5'-Phosphoribosyl-N-formylglycinamide. 10-Formyltetrahydrofolate + 5'-Phosphoribosylglycinamide <=> Tetrahydrofolate + 5'-Phosphoribosyl-N-formylglycinamide (R04325, EC 2.1.2.2). Catalysed by phosphoribosylglycinamide formyltransferase 1: Glov_2107. Alternatively: Formate + ATP + 5'-Phosphoribosylglycinamide <=> ADP + Orthophosphate + 5'-Phosphoribosyl-N-formylglycinamide (R06974, EC 6.3.1.21). Catalysed by phosphoribosylglycinamide formyltransferase 2: Glov_0434.
4. 5'-Phosphoribosyl-N-formylglycinamide => 2-(Formamido)-N1-(5'-phosphoribosyl)acetamidine. ATP + 5'-Phosphoribosyl-N-formylglycinamide + L-Glutamine + H2O <=> ADP + Orthophosphate + 2-(Formamido)-N1-(5'-phosphoribosyl)acetamidine + L-Glutamate (R04463, EC 6.3.5.3). Catalysed by phosphoribosylformylglycinamidine synthase subunit PurQ / glutaminase: Glov_2701; phosphoribosylformylglycinamidine synthase subunit PurSL: Glov_2699.
5. 2-(Formamido)-N1-(5'-phosphoribosyl)acetamidine => Aminoimidazole ribotide. ATP + 2-(Formamido)-N1-(5'-phosphoribosyl)acetamidine <=> ADP + Orthophosphate + Aminoimidazole ribotide (R04208, EC 6.3.3.1). Catalysed by phosphoribosylformylglycinamidine cyclo-ligase: Glov_2106.
6. Aminoimidazole ribotide => 5-Carboxyamino-1-(5-phospho-D-ribosyl)imidazole. Reaction R07404. No gene is listed for this step.
7. 5-Carboxyamino-1-(5-phospho-D-ribosyl)imidazole <=> 1-(5-Phospho-D-ribosyl)-5-amino-4-imidazolecarboxylate (R07405, EC 5.4.99.18). Catalysed by 5-(carboxyamino)imidazole ribonucleotide mutase: Glov_0556.
8. 1-(5-Phospho-D-ribosyl)-5-amino-4-imidazolecarboxylate <=> 1-(5'-Phosphoribosyl)-5-amino-4-(N-succinocarboxamide)-imidazole. ATP + 1-(5-Phospho-D-ribosyl)-5-amino-4-imidazolecarboxylate + L-Aspartate <=> ADP + Orthophosphate + 1-(5'-Phosphoribosyl)-5-amino-4-(N-succinocarboxamide)-imidazole (R04591, EC 6.3.2.6). Catalysed by phosphoribosylaminoimidazole-succinocarboxamide synthase: Glov_3047.
9. 1-(5'-Phosphoribosyl)-5-amino-4-(N-succinocarboxamide)-imidazole <=> 1-(5'-Phosphoribosyl)-5-amino-4-imidazolecarboxamide. 1-(5'-Phosphoribosyl)-5-amino-4-(N-succinocarboxamide)-imidazole <=> Fumarate + 1-(5'-Phosphoribosyl)-5-amino-4-imidazolecarboxamide (R04559, EC 4.3.2.2). Catalysed by adenylosuccinate lyase: Glov_2695.
10. 1-(5'-Phosphoribosyl)-5-amino-4-imidazolecarboxamide => 1-(5'-Phosphoribosyl)-5-formamido-4-imidazolecarboxamide. 10-Formyltetrahydrofolate + 1-(5'-Phosphoribosyl)-5-amino-4-imidazolecarboxamide <=> Tetrahydrofolate + 1-(5'-Phosphoribosyl)-5-formamido-4-imidazolecarboxamide (R04560, EC 2.1.2.3). Catalysed by phosphoribosylaminoimidazolecarboxamide formyltransferase / IMP cyclohydrolase: Glov_0070, Glov_2760.
11. 1-(5'-Phosphoribosyl)-5-formamido-4-imidazolecarboxamide <=> IMP. IMP + H2O <=> 1-(5'-Phosphoribosyl)-5-formamido-4-imidazolecarboxamide (R01127, EC 3.5.4.10). Catalysed by phosphoribosylaminoimidazolecarboxamide formyltransferase / IMP cyclohydrolase: Glov_0070, Glov_2760.

## Adenine ribonucleotide degradation, AMP => Urate (module M00958, partly present)
1. AMP => IMP. Reaction R00181. No gene is listed for this step.
2. IMP => Inosine. IMP + H2O <=> Inosine + Orthophosphate (R01126, EC 3.1.3.5, 3.1.3.-). Catalysed by 5'/3'-nucleotidase: Glov_1087; 5'-nucleotidase / UDP-sugar diphosphatase: Glov_2375; GMP/IMP 5'-nucleotidase: Glov_2217.
3. From the substrate of step 1: AMP => Adenosine. AMP + H2O <=> Adenosine + Orthophosphate (R00183, EC 3.1.3.5). Catalysed by 5'/3'-nucleotidase: Glov_1087; 5'-nucleotidase / UDP-sugar diphosphatase: Glov_2375.
4. Adenosine => Inosine. Adenosine + H2O <=> Inosine + Ammonia (R01560, EC 3.5.4.4). Catalysed by purine-nucleoside/S-methyl-5'-thioadenosine phosphorylase / adenosine deaminase: Glov_0338.
5. Inosine <=> Hypoxanthine. Inosine + Orthophosphate <=> Hypoxanthine + alpha-D-Ribose 1-phosphate (R01863, EC 2.4.2.1). Catalysed by purine-nucleoside/S-methyl-5'-thioadenosine phosphorylase / adenosine deaminase: Glov_0338; purine/pyrimidine-nucleoside phosphorylase: Glov_1951.
6. Hypoxanthine => Xanthine. Hypoxanthine + NAD+ + H2O <=> Xanthine + NADH + H+ (R01768, EC 1.17.1.4). Catalysed by xanthine dehydrogenase FAD-binding subunit: Glov_2413.
7. Xanthine => Urate. Xanthine + NAD+ + H2O <=> Urate + NADH + H+ (R02103, EC 1.17.1.4). Catalysed by xanthine dehydrogenase FAD-binding subunit: Glov_2413.

## Deoxyribonucleotide biosynthesis, ADP/GDP/CDP/UDP => dATP/dGTP/dCTP/dUTP (module M00053, partly present)
1. ADP => dADP. dADP + Thioredoxin disulfide + H2O <=> Thioredoxin + ADP (R02017, EC 1.17.4.1). Catalysed by ribonucleoside-diphosphate reductase alpha chain: Glov_2318.
2. dADP <=> dATP. ATP + dADP <=> ADP + dATP (R01137, EC 2.7.4.6). Catalysed by nucleoside-diphosphate kinase: Glov_3611.
3. New starting compound: GDP => dGDP. dGDP + Thioredoxin disulfide + H2O <=> GDP + Thioredoxin (R02019, EC 1.17.4.1). Catalysed by ribonucleoside-diphosphate reductase alpha chain: Glov_2318.
4. dGDP <=> dGTP. ATP + dGDP <=> ADP + dGTP (R01857, EC 2.7.4.6). Catalysed by nucleoside-diphosphate kinase: Glov_3611.
5. New starting compound: CDP => dCDP. dCDP + Thioredoxin disulfide + H2O <=> Thioredoxin + CDP (R02024, EC 1.17.4.1). Catalysed by ribonucleoside-diphosphate reductase alpha chain: Glov_2318.
6. dCDP => dCTP. ATP + dCDP <=> ADP + dCTP (R02326, EC 2.7.4.6). Catalysed by nucleoside-diphosphate kinase: Glov_3611.
7. New starting compound: UDP => dUDP. dUDP + Thioredoxin disulfide + H2O <=> Thioredoxin + UDP (R02018, EC 1.17.4.1). Catalysed by ribonucleoside-diphosphate reductase alpha chain: Glov_2318.
8. dUDP => dUTP. ATP + dUDP <=> ADP + dUTP (R02331, EC 2.7.4.6). Catalysed by nucleoside-diphosphate kinase: Glov_3611.

## Guanine ribonucleotide degradation, GMP => Urate (module M00959, partly present)
1. GMP => Guanosine. GMP + H2O <=> Guanosine + Orthophosphate (R01227, EC 3.1.3.5, 3.1.3.-). Catalysed by 5'/3'-nucleotidase: Glov_1087; 5'-nucleotidase / UDP-sugar diphosphatase: Glov_2375; GMP/IMP 5'-nucleotidase: Glov_2217.
2. Guanosine <=> Guanine. Guanosine + Orthophosphate <=> Guanine + alpha-D-Ribose 1-phosphate (R02147, EC 2.4.2.1). Catalysed by purine-nucleoside/S-methyl-5'-thioadenosine phosphorylase / adenosine deaminase: Glov_0338; purine/pyrimidine-nucleoside phosphorylase: Glov_1951.
3. Guanine => Xanthine. Reaction R01676. No gene is listed for this step.
4. Xanthine => Urate. Reaction R02103 (Glov_2413), as in step 7 of module M00958.

## Further reactions
* D-Ribose 5-phosphate => 5-Phospho-alpha-D-ribose 1-diphosphate. ATP + D-Ribose 5-phosphate <=> AMP + 5-Phospho-alpha-D-ribose 1-diphosphate (R01049, EC 2.7.6.1). Catalysed by ribose-phosphate pyrophosphokinase: Glov_2595.
* 1-(5'-Phosphoribosyl)-5-amino-4-imidazolecarboxamide <=> 5-Amino-4-imidazolecarboxyamide. 1-(5'-Phosphoribosyl)-5-amino-4-imidazolecarboxamide + Diphosphate <=> 5-Amino-4-imidazolecarboxyamide + 5-Phospho-alpha-D-ribose 1-diphosphate (R04378, EC 2.4.2.7). Catalysed by adenine phosphoribosyltransferase: Glov_1084.
* Adenine => Hypoxanthine. Adenine + H2O <=> Hypoxanthine + Ammonia (R01244, EC 3.5.4.2). Catalysed by adenine deaminase: Glov_1001.
* Hypoxanthine => IMP. IMP + Diphosphate <=> Hypoxanthine + 5-Phospho-alpha-D-ribose 1-diphosphate (R01132, EC 2.4.2.8). Catalysed by hypoxanthine phosphoribosyltransferase: Glov_1031.
* dAMP <=> dADP. ATP + dAMP <=> ADP + dADP (R01547, EC 2.7.4.3). Catalysed by adenylate kinase: Glov_1367.
* dAMP <=> Deoxyadenosine. dAMP + H2O <=> Deoxyadenosine + Orthophosphate (R02088, EC 3.1.3.5, 3.1.3.89). Catalysed by 5'/3'-nucleotidase: Glov_1087; 5'-deoxynucleotidase: Glov_1584; 5'-nucleotidase / UDP-sugar diphosphatase: Glov_2375.
* AMP <=> Adenine. AMP + Diphosphate <=> Adenine + 5-Phospho-alpha-D-ribose 1-diphosphate (R00190, EC 2.4.2.7). Catalysed by adenine phosphoribosyltransferase: Glov_1084.
* Adenosine <=> Adenine. Adenosine + Orthophosphate <=> Adenine + alpha-D-Ribose 1-phosphate (R01561, EC 2.4.2.1). Catalysed by purine-nucleoside/S-methyl-5'-thioadenosine phosphorylase / adenosine deaminase: Glov_0338; purine/pyrimidine-nucleoside phosphorylase: Glov_1951.
* Xanthine => Xanthosine 5'-phosphate. Xanthosine 5'-phosphate + Diphosphate <=> Xanthine + 5-Phospho-alpha-D-ribose 1-diphosphate (R02142, EC 2.4.2.8). Catalysed by hypoxanthine phosphoribosyltransferase: Glov_1031.
* Xanthosine 5'-phosphate => Xanthosine. Xanthosine 5'-phosphate + H2O <=> Xanthosine + Orthophosphate (R02719, EC 3.1.3.5). Catalysed by 5'/3'-nucleotidase: Glov_1087; 5'-nucleotidase / UDP-sugar diphosphatase: Glov_2375.
* Xanthosine <=> Xanthine. Xanthosine + Orthophosphate <=> Xanthine + alpha-D-Ribose 1-phosphate (R02297, EC 2.4.2.1). Catalysed by purine/pyrimidine-nucleoside phosphorylase: Glov_1951.
* ATP => AMP. ATP + H2O <=> AMP + Diphosphate (R00087, EC 3.6.1.9). Catalysed by nucleoside triphosphate diphosphatase: Glov_2046.
* ATP => 3',5'-Cyclic AMP. ATP <=> 3',5'-Cyclic AMP + Diphosphate (R00089, EC 4.6.1.1). Catalysed by adenylate cyclase: Glov_1969, Glov_2619.
* ATP => dATP. ATP + Formate <=> dATP + CO2 + H2O (R11634, EC 1.1.98.6). Catalysed by ribonucleoside-triphosphate reductase (formate): Glov_1779.
* Guanine => GMP. GMP + Diphosphate <=> Guanine + 5-Phospho-alpha-D-ribose 1-diphosphate (R01229, EC 2.4.2.8). Catalysed by hypoxanthine phosphoribosyltransferase: Glov_1031.
* dGTP => dGMP. dGTP + H2O <=> dGMP + Diphosphate (R01855, EC 3.6.1.-). Catalysed by XTP/dITP diphosphohydrolase: Glov_2034.
* dGMP <=> Deoxyguanosine. dGMP + H2O <=> Deoxyguanosine + Orthophosphate (R01968, EC 3.1.3.5, 3.1.3.89). Catalysed by 5'/3'-nucleotidase: Glov_1087; 5'-deoxynucleotidase: Glov_1584; 5'-nucleotidase / UDP-sugar diphosphatase: Glov_2375.
* dGMP <=> dGDP. ATP + dGMP <=> ADP + dGDP (R02090, EC 2.7.4.8). Catalysed by guanylate kinase: Glov_2286.
* N6-Succino-2-amino-2'-deoxyadenylate => dZMP. N6-Succino-2-amino-2'-deoxyadenylate <=> dZMP + Fumarate (R12851, EC 4.3.2.2). Catalysed by adenylosuccinate lyase: Glov_2695.
* dZMP => dZDP. dZMP + ATP <=> dZDP + ADP (R12852, EC 2.7.4.8). Catalysed by guanylate kinase: Glov_2286.
* dZDP => dZTP. dZDP + ATP <=> dZTP + ADP (R12853, EC 2.7.4.6). Catalysed by nucleoside-diphosphate kinase: Glov_3611.
* dGTP => Deoxyguanosine. dGTP + H2O <=> Deoxyguanosine + Triphosphate (R01856, EC 3.1.5.1). Catalysed by dGTPase: Glov_1582.
* GTP => GMP. GTP + H2O <=> GMP + Diphosphate (R00426, EC 3.6.1.9). Catalysed by nucleoside triphosphate diphosphatase: Glov_2046.
* GTP => Guanosine 3'-diphosphate 5'-triphosphate. ATP + GTP <=> AMP + Guanosine 3'-diphosphate 5'-triphosphate (R00429, EC 2.7.6.5). Catalysed by GTP diphosphokinase / guanosine-3',5'-bis(diphosphate) 3'-diphosphatase: Glov_2284.
* Guanosine 3'-diphosphate 5'-triphosphate <=> Guanosine 3',5'-bis(diphosphate). Guanosine 3'-diphosphate 5'-triphosphate + H2O <=> Guanosine 3',5'-bis(diphosphate) + Orthophosphate (R03409, EC 3.6.1.11, 3.6.1.40). Catalysed by exopolyphosphatase / guanosine-5'-triphosphate,3'-diphosphate pyrophosphatase: Glov_0592, Glov_1851.
* Guanosine 3',5'-bis(diphosphate) <=> GDP. Guanosine 3',5'-bis(diphosphate) + H2O <=> GDP + Diphosphate (R00336, EC 3.1.7.2). Catalysed by GTP diphosphokinase / guanosine-3',5'-bis(diphosphate) 3'-diphosphatase: Glov_2284.
* GTP => 3',5'-Cyclic GMP. GTP <=> 3',5'-Cyclic GMP + Diphosphate (R00434, EC 4.6.1.1). Catalysed by adenylate cyclase: Glov_1969, Glov_2619.
* GTP => dGTP. GTP + Formate <=> dGTP + CO2 + H2O (R11633, EC 1.1.98.6). Catalysed by ribonucleoside-triphosphate reductase (formate): Glov_1779.
* IDP <=> ITP. ATP + IDP <=> ADP + ITP (R00722, EC 2.7.4.6). Catalysed by nucleoside-diphosphate kinase: Glov_3611.
* ITP => IMP. ITP + H2O <=> IMP + Diphosphate (R00720, EC 3.6.1.66). Catalysed by XTP/dITP diphosphohydrolase: Glov_2034; nucleoside triphosphate diphosphatase: Glov_2046.
* XTP => Xanthosine 5'-phosphate. XTP + H2O <=> Xanthosine 5'-phosphate + Diphosphate (R02720, EC 3.6.1.66). Catalysed by XTP/dITP diphosphohydrolase: Glov_2034.
* dIDP <=> dITP. ATP + dIDP <=> ADP + dITP (R03530, EC 2.7.4.6). Catalysed by nucleoside-diphosphate kinase: Glov_3611.
* dITP => 2'-Deoxyinosine 5'-phosphate. dITP + H2O <=> 2'-Deoxyinosine 5'-phosphate + Diphosphate (R03531, EC 3.6.1.66). Catalysed by XTP/dITP diphosphohydrolase: Glov_2034.
* 2',3'-Cyclic AMP => 3'-AMP. 2',3'-Cyclic AMP + H2O <=> 3'-AMP (R03537, EC 3.1.4.16). Catalysed by 2',3'-cyclic-nucleotide 2'-phosphodiesterase: Glov_3501.
* 3'-AMP => Adenosine. 3'-AMP + H2O <=> Adenosine + Orthophosphate (R01562, EC 3.1.3.6). Catalysed by 5'/3'-nucleotidase: Glov_1087.
* 2',3'-Cyclic GMP => Guanosine 3'-phosphate. 2',3'-Cyclic GMP + H2O <=> Guanosine 3'-phosphate (R05135, EC 3.1.4.16). Catalysed by 2',3'-cyclic-nucleotide 2'-phosphodiesterase: Glov_3501.
* Guanosine 3'-phosphate => Guanosine. Guanosine 3'-phosphate + H2O <=> Guanosine + Orthophosphate (R02148, EC 3.1.3.6). Catalysed by 5'/3'-nucleotidase: Glov_1087.
* Sulfate => Adenylyl sulfate. ATP + Sulfate <=> Diphosphate + Adenylyl sulfate (R00529, EC 2.7.7.4). Catalysed by bifunctional enzyme CysN/CysC: Glov_1068, Glov_1532; sulfate adenylyltransferase subunit 2: Glov_1067, Glov_1531.
* Adenylyl sulfate => 3'-Phosphoadenylyl sulfate. ATP + Adenylyl sulfate <=> ADP + 3'-Phosphoadenylyl sulfate (R00509, EC 2.7.1.25). Catalysed by bifunctional enzyme CysN/CysC: Glov_1068, Glov_1532.

## Modules complete in this genome
* Adenine ribonucleotide biosynthesis, IMP => ADP,ATP (M00049)
* Guanine ribonucleotide biosynthesis, IMP => GDP,GTP (M00050)
* PRPP biosynthesis, ribose-5P => PRPP (M00005)
